Cell cycle organisation > mitosis and meiosis > meiotic recombination > meiotic crossover > class I interference-sensitive crossover pathway > accessory protein (SPO22/ZIP4)
Triticum aestivum, MapMan bin assignment (PLAZA 5.0)

Identifier: 13.3.5.5.1.5
Parent bin: Cell cycle organisation > mitosis and meiosis > meiotic recombination > meiotic crossover > class I interference-sensitive crossover pathway

Genes assigned to this bin (4):
LOC123062897 LOC123071756 LOC123080085 LOC123112326
